Organism: Indolivaga macrotermitis. Proteins placed by automatic annotation (unreviewed entries).

Sub-pathway: XMP from xanthine
Step 1 of 1: xanthine phosphoribosyltransferase (EC 2.4.2.22). Genes: xpt (SAMN05444362_11526, A0A1M5GYS8)
  XMP + diphosphate = xanthine + 5-phospho-alpha-D-ribose 1-diphosphate [RHEA:10800]

Pathway: XMP biosynthesis via salvage pathway (purine metabolism) in Indolivaga macrotermitis.
